CTP biosynthesis via de novo pathway in Mycobacterium shottsii

Class: Pyrimidine metabolism. Proteins placed by automatic annotation (unreviewed entries).

Sub-pathway: UDP from UMP (UMPK route)
Step 1 of 1: UMP kinase (EC 2.7.4.22). Genes: pyrH (MSHO_53930, A0A7I7LJN9)
  UMP + ATP = UDP + ADP [RHEA:24400]

Sub-pathway: CTP from UDP
Step 2 of 2: CTP synthase (glutamine hydrolyzing) (EC 6.3.4.2). Genes: pyrG (MSHO_37800, A0A7I7LF37)
  UTP + L-glutamine + ATP + H2O = CTP + L-glutamate + ADP + phosphate + 2 H(+) [RHEA:26426]
  L-glutamine + H2O = L-glutamate + NH4(+) [RHEA:15889]
  UTP + NH4(+) + ATP = CTP + ADP + phosphate + 2 H(+) [RHEA:16597]
